# Cysteine and methionine metabolism - Burkholderia gladioli ATCC 10248
KEGG pathway bgo00270
Organism: Burkholderia gladioli ATCC 10248 (Prokaryotes > Bacteria > Betaproteobacteria > Burkholderia)
Genes are placed on KEGG's reference pathway by orthology. The organism may not use every step.
Class: Metabolism > Amino acid metabolism

Cysteine and methionine are sulfur-containing amino acids. Cysteine is synthesized from serine through different pathways in different organism groups. In bacteria and plants, cysteine is converted from serine (via acetylserine) by transfer of hydrogen sulfide. In animals, methionine-derived homocysteine is used as sulfur source and its condensation product with serine (cystathionine) is converted to cysteine. Cysteine is metabolized to pyruvate in multiple routes. Methionine is an essential amino acid, which animals cannot synthesize. In bacteria and plants, methionine is synthesized from aspartate. S-Adenosylmethionine (SAM), synthesized from methionine and ATP, is a methyl group donor in many important transfer reactions including DNA methylation for regulation of gene expression. SAM may also be used to regenerate methionine in the methionine salvage pathway.

Methionine biosynthesis, aspartate => homoserine => methionine (module M00017, partly present):
1) L-Aspartate => 4-Phospho-L-aspartate. ATP + L-Aspartate <=> ADP + 4-Phospho-L-aspartate (R00480, EC 2.7.2.4). Catalysed by aspartate kinase: BM43_100.
2) 4-Phospho-L-aspartate => L-Aspartate 4-semialdehyde. L-Aspartate 4-semialdehyde + Orthophosphate + NADP+ <=> 4-Phospho-L-aspartate + NADPH + H+ (R02291, EC 1.2.1.11). Catalysed by aspartate-semialdehyde dehydrogenase: asd (BM43_5535).
3) L-Aspartate 4-semialdehyde <=> L-Homoserine. L-Homoserine + NAD+ <=> L-Aspartate 4-semialdehyde + NADH + H+ (R01773, EC 1.1.1.3). Catalysed by homoserine dehydrogenase: BM43_7184, BM43_3642. Alternatively: L-Homoserine + NADP+ <=> L-Aspartate 4-semialdehyde + NADPH + H+ (R01775, EC 1.1.1.3). Catalysed by homoserine dehydrogenase: BM43_7184, BM43_3642.
4) L-Homoserine <=> O-Succinyl-L-homoserine. Succinyl-CoA + L-Homoserine <=> CoA + O-Succinyl-L-homoserine (R01777, EC 2.3.1.46). Catalysed by homoserine O-acetyltransferase/O-succinyltransferase: BM43_5254, metX (BM43_1321).
5) O-Succinyl-L-homoserine => L-Cystathionine. Reaction R03260. No gene is listed for this step.
6) From the product of step 3: L-Homoserine => O-Phospho-L-homoserine. Reaction R01771. No gene is listed for this step.
7) O-Phospho-L-homoserine => L-Cystathionine. Reaction R13363. No gene is listed for this step.
8) L-Cystathionine => L-Homocysteine. L-Cystathionine + H2O <=> L-Homocysteine + Ammonia + Pyruvate (R01286, EC 4.4.1.13). Catalysed by cysteine-S-conjugate beta-lyase: metC (BM43_7515), metC (BM43_3576), metC (BM43_4018).
9) L-Homocysteine => L-Methionine. 5-Methyltetrahydrofolate + L-Homocysteine <=> Tetrahydrofolate + L-Methionine (R00946, EC 2.1.1.13). Catalysed by 5-methyltetrahydrofolate--homocysteine methyltransferase: BM43_1128, metH (BM43_1129), BM43_6928. Alternatively: 5-Methyltetrahydropteroyltri-L-glutamate + L-Homocysteine <=> Tetrahydropteroyltri-L-glutamate + L-Methionine (R04405, EC 2.1.1.14). Catalysed by 5-methyltetrahydropteroyltriglutamate--homocysteine methyltransferase: BM43_5299, BM43_3507.

Methionine degradation (module M00035, partly present):
1) L-Methionine => S-Adenosyl-L-methionine. Orthophosphate + Diphosphate + S-Adenosyl-L-methionine <=> ATP + L-Methionine + H2O (R00177, EC 2.5.1.6). Catalysed by S-adenosylmethionine synthetase: metK (BM43_1304).
2) S-Adenosyl-L-methionine => S-Adenosyl-L-homocysteine. S-Adenosyl-L-methionine + DNA cytosine <=> S-Adenosyl-L-homocysteine + 5-Methylcytosine in DNA (R04858, EC 2.1.1.37). Catalysed by DNA (cytosine-5)-methyltransferase 1: BM43_3181.
3) S-Adenosyl-L-homocysteine => L-Homocysteine. S-Adenosyl-L-homocysteine + H2O <=> Adenosine + L-Homocysteine (R00192, EC 3.13.2.1). Catalysed by adenosylhomocysteinase: ahcY (BM43_1608).
4) L-Serine + L-Homocysteine => L-Cystathionine. Reaction R01290. No gene is listed for this step.

Further reactions:
S-Adenosylmethioninamine => 5'-Methylthioadenosine. S-Adenosylmethioninamine + Putrescine <=> 5'-Methylthioadenosine + Spermidine (R01920, EC 2.5.1.16). Catalysed by spermidine synthase: BM43_1961.
5'-Methylthioadenosine => 5-Methylthio-D-ribose. 5'-Methylthioadenosine + H2O <=> Adenine + 5-Methylthio-D-ribose (R01401, EC 3.2.2.9). Catalysed by adenosylhomocysteine nucleosidase: mtnN (BM43_2981).
5'-Methylthioadenosine => S-Methyl-5-thio-D-ribose 1-phosphate. 5'-Methylthioadenosine + Orthophosphate <=> Adenine + S-Methyl-5-thio-D-ribose 1-phosphate (R01402, EC 2.4.2.28). Catalysed by purine-nucleoside/S-methyl-5'-thioadenosine phosphorylase / adenosine deaminase: BM43_3587.
4-Methylthio-2-oxobutanoic acid => L-Methionine. 4-Methylthio-2-oxobutanoic acid + L-Glutamate <=> L-Methionine + 2-Oxoglutarate (R07396, EC 2.6.1.57). Catalysed by aromatic-amino-acid transaminase: BM43_341, tyrB (BM43_4050), BM43_5069.
S-Adenosyl-L-homocysteine => S-Ribosyl-L-homocysteine. S-Adenosyl-L-homocysteine + H2O <=> S-Ribosyl-L-homocysteine + Adenine (R00194, EC 3.2.2.9). Catalysed by adenosylhomocysteine nucleosidase: mtnN.
L-Serine <=> O-Acetyl-L-serine. L-Serine + Acetyl-CoA <=> O-Acetyl-L-serine + CoA (R00586, EC 2.3.1.30). Catalysed by serine O-acetyltransferase: cysE (BM43_109), BM43_6890.
L-Methionine => Methanethiol. L-Methionine + H2O <=> Methanethiol + Ammonia + 2-Oxobutanoate (R00654, EC 4.4.1.11). Catalysed by methionine-gamma-lyase: BM43_6452.
Methanethiol => L-Methionine. O-Acetyl-L-homoserine + Methanethiol <=> L-Methionine + Acetate (R00651, EC 2.5.1.49). Catalysed by O-acetylhomoserine (thiol)-lyase: BM43_5022.
5'-Methylthioadenosine => 5'-S-Methyl-5'-thioinosine. 5'-Methylthioadenosine + H2O <=> 5'-S-Methyl-5'-thioinosine + Ammonia (R09660, EC 3.5.4.31). Catalysed by 5-methylthioadenosine/S-adenosylhomocysteine deaminase: BM43_4031, BM43_4104.
S-Adenosyl-L-methionine => N-Acyl-L-homoserine lactone + 5'-Methylthioadenosine. Acyl-[acyl-carrier protein] + S-Adenosyl-L-methionine <=> Acyl-carrier protein + 5'-Methylthioadenosine + N-Acyl-L-homoserine lactone (R08940, EC 2.3.1.184). Catalysed by acyl homoserine lactone synthase: BM43_89.
S-Inosyl-L-homocysteine => S-Adenosyl-L-homocysteine. S-Adenosyl-L-homocysteine + H2O <=> S-Inosyl-L-homocysteine + Ammonia (R00193, EC 3.5.4.28). Catalysed by 5-methylthioadenosine/S-adenosylhomocysteine deaminase: BM43_4031, BM43_4104.
L-Homoserine => O-Acetyl-L-homoserine. Acetyl-CoA + L-Homoserine <=> CoA + O-Acetyl-L-homoserine (R01776, EC 2.3.1.31). Catalysed by homoserine O-acetyltransferase/O-succinyltransferase: BM43_5254, metX.
O-Acetyl-L-homoserine => L-Homocysteine. O-Acetyl-L-homoserine + Hydrogen sulfide <=> L-Homocysteine + Acetate (R01287, EC 2.5.1.49). Catalysed by O-acetylhomoserine (thiol)-lyase: BM43_5022.
O-Acetyl-L-homoserine => L-Homocysteine. O-Acetyl-L-homoserine + Thiosulfate + Thioredoxin + H+ <=> L-Homocysteine + Sulfite + Thioredoxin disulfide + Acetate (R02026). Catalysed by O-acetylhomoserine (thiol)-lyase: BM43_5022.
2-Oxobutanoate <=> (S)-2-Aminobutanoate. (S)-2-Aminobutanoate + 2-Oxoglutarate <=> 2-Oxobutanoate + L-Glutamate (R10991, EC 2.6.1.42). Catalysed by branched-chain amino acid aminotransferase: ilvE (BM43_7069), ilvE (BM43_7247).
(S)-2-Aminobutanoate => gamma-L-Glutamyl-L-2-aminobutyrate. ATP + L-Glutamate + (S)-2-Aminobutanoate <=> ADP + Orthophosphate + gamma-L-Glutamyl-L-2-aminobutyrate (R10993, EC 6.3.2.2). Catalysed by glutamate---cysteine ligase: gshA (BM43_1061), gshA (BM43_1368).
gamma-L-Glutamyl-L-2-aminobutyrate => Ophthalmate. ATP + gamma-L-Glutamyl-L-2-aminobutyrate + Glycine <=> ADP + Orthophosphate + Ophthalmate (R10994, EC 6.3.2.3). Catalysed by glutathione synthase: gshB (BM43_1060).
O-Succinyl-L-homoserine => L-Homocysteine. O-Succinyl-L-homoserine + Hydrogen sulfide <=> L-Homocysteine + Succinate (R01288, EC 2.5.1.-). Catalysed by O-succinylhomoserine sulfhydrylase: metZ (BM43_5523).
L-Cysteine <=> Pyruvate. L-Cysteine + H2O <=> Hydrogen sulfide + Pyruvate + Ammonia (R00782, EC 4.4.1.13). Catalysed by cysteine-S-conjugate beta-lyase: metC.
3-Sulfino-L-alanine <=> L-Alanine + Sulfur dioxide (R00863, EC 4.1.1.12). Catalysed by aspartate 4-decarboxylase: aspD (BM43_966).
3-Sulfino-L-alanine => 3-Sulfinylpyruvate. 3-Sulfino-L-alanine + 2-Oxoglutarate <=> 3-Sulfinylpyruvate + L-Glutamate (R02619, EC 2.6.1.1). Catalysed by aspartate aminotransferase: BM43_4607, BM43_4073.
Mercaptopyruvate => Pyruvate. Mercaptopyruvate + Thioredoxin <=> Hydrogen sulfide + Pyruvate + Thioredoxin disulfide (R03105, EC 2.8.1.2). Catalysed by thiosulfate/3-mercaptopyruvate sulfurtransferase: BM43_5807.
L-Cysteine <=> Mercaptopyruvate. L-Cysteine + 2-Oxoglutarate <=> Mercaptopyruvate + Glutamate (R00896, EC 2.6.1.1). Catalysed by aspartate aminotransferase: BM43_4607, BM43_4073.
L-Cysteate <=> 3-Sulfopyruvate. L-Cysteate + 2-Oxoglutarate <=> 3-Sulfopyruvate + L-Glutamate (R02433, EC 2.6.1.1). Catalysed by aspartate aminotransferase: BM43_4607, BM43_4073.
L-Cysteate => HSO3- + Pyruvate. L-Cysteate + H2O <=> Pyruvate + HSO3- + Ammonia (R07634, EC 4.4.1.25). Catalysed by L-cysteate sulfo-lyase: BM43_4559.
L-Cysteine <=> D-Cysteine (R00903, EC 5.1.1.10). Catalysed by amino-acid racemase: BM43_266.
L-Cystine => Thiocysteine. L-Cystine + H2O <=> Pyruvate + Ammonia + Thiocysteine (R02408, EC 4.4.1.13). Catalysed by cysteine-S-conjugate beta-lyase: metC.
L-Serine => Dehydroalanine. L-Serine <=> Dehydroalanine + H2O (R00590, EC 4.3.1.17). Catalysed by L-serine dehydratase: BM43_4309, BM43_1509.
O-Phospho-L-serine <=> 3-Phosphonooxypyruvate. O-Phospho-L-serine + 2-Oxoglutarate <=> 3-Phosphonooxypyruvate + L-Glutamate (R04173, EC 2.6.1.52). Catalysed by phosphoserine aminotransferase: serC (BM43_2810), serC (BM43_2336).
3-Phosphonooxypyruvate <=> 3-Phospho-D-glycerate. 3-Phospho-D-glycerate + NAD+ <=> 3-Phosphonooxypyruvate + NADH + H+ (R01513, EC 1.1.1.95). Catalysed by D-3-phosphoglycerate dehydrogenase / 2-oxoglutarate reductase: BM43_6421, BM43_5638, BM43_1357.
O-Phospho-L-serine => S-Sulfo-L-cysteine. O-Phospho-L-serine + Thiosulfate <=> S-Sulfo-L-cysteine + Orthophosphate (R12092, EC 2.8.5.1). Catalysed by S-sulfo-L-cysteine synthase (3-phospho-L-serine-dependent): BM43_2871.
1-Aminocyclopropane-1-carboxylate => 2-Oxobutanoate. 1-Aminocyclopropane-1-carboxylate + H2O <=> 2-Oxobutanoate + Ammonia (R00997, EC 3.5.99.7). Catalysed by 1-aminocyclopropane-1-carboxylate deaminase: BM43_4957.
O-Acetyl-L-serine => S-Sulfo-L-cysteine. O-Acetyl-L-serine + Thiosulfate <=> S-Sulfo-L-cysteine + Acetate (R03132, EC 2.5.1.144). Catalysed by S-sulfo-L-cysteine synthase (O-acetyl-L-serine-dependent): cysM (BM43_2350).
L-Methionine S-oxide => L-Methionine. L-Methionine + Thioredoxin disulfide + H2O <=> L-Methionine S-oxide + Thioredoxin (R02025, EC 1.8.4.14). Catalysed by L-methionine (R)-S-oxide reductase: BM43_2456.
(2R)-3-Sulfolactate <=> 3-Sulfopyruvate. (2R)-3-Sulfolactate + NAD+ <=> 3-Sulfopyruvate + NADH + H+ (R07136, EC 1.1.1.37). Catalysed by malate dehydrogenase: mdh (BM43_6505), mdh (BM43_5552).
D-Cysteate + H2O <=> Pyruvate + HSO3- + Ammonia (R13759). Catalysed by L-cysteate sulfo-lyase: BM43_4559.
